# KN539911.1_FG004 targets

Organism: Oryza longistaminata
Source: PlantRegMap
Method: promoter motif matches that lie in conserved elements or pass the FunTFBS conservation filter

Targets with a functional binding site (FunTFBS) (7):
KN538766.1_FG011, KN539792.1_FG004, KN539958.1_FG005, KN539363.1_FG005, KN539097.1_FG019, KN538766.1_FG017, KN540298.1_FG007

Targets with a motif in a conserved element (15):
KN538864.1_FG051, KN538896.1_FG020, KN538922.1_FG001, KN538922.1_FG017, KN538983.1_FG004, KN539005.1_FG013, KN539120.1_FG005, KN539393.1_FG002, KN539453.1_FG008, KN539764.1_FG007, KN539885.1_FG009, KN540104.1_FG001, KN540238.1_FG001, KN540473.1_FG005, KN541544.1_FG003
